A KEGG organism pathway
Organism: Thermococcus gammatolerans (Prokaryotes > Archaea > Methanobacteriota > Thermococcus)
Derived from the reference map by orthology, which does not show that the pathway is active here.

Reaction sequence 1
Step 1: L-Arginine => Agmatine. L-Arginine <=> Agmatine + CO2 (R00566, EC 4.1.1.19). Catalysed by arginine decarboxylase: pdaD (TGAM_0581).
Step 2: Agmatine => Putrescine. Agmatine + H2O <=> Putrescine + Urea (R01157, EC 3.5.3.11). Catalysed by agmatinase: speB (TGAM_0431), TGAM_1675.
Step 3: New starting compound: S-Adenosyl-L-methionine => S-Adenosylmethioninamine. S-Adenosyl-L-methionine + H+ <=> S-Adenosylmethioninamine + CO2 (R00178, EC 4.1.1.50). Catalysed by S-adenosylmethionine decarboxylase: speH (TGAM_0282).
Step 4: S-Adenosylmethioninamine + Putrescine => Spermidine. S-Adenosylmethioninamine + Putrescine <=> 5'-Methylthioadenosine + Spermidine (R01920, EC 2.5.1.16). Catalysed by spermidine synthase: speE (TGAM_0583).

Further reactions
  (S)-1-Pyrroline-5-carboxylate <=> L-Proline. L-Proline + NADP+ <=> (S)-1-Pyrroline-5-carboxylate + NADPH + H+ (R01251, EC 1.5.1.2). Catalysed by pyrroline-5-carboxylate reductase: proC (TGAM_1616).
  (S)-1-Pyrroline-5-carboxylate <=> L-Proline. L-Proline + NAD+ <=> (S)-1-Pyrroline-5-carboxylate + NADH + H+ (R01248, EC 1.5.1.2). Catalysed by pyrroline-5-carboxylate reductase: proC.
  N1-(3-Aminopropyl)agmatine => Urea + Spermidine. N1-(3-Aminopropyl)agmatine + H2O <=> Spermidine + Urea (R10347, EC 3.5.3.24). Catalysed by N1-aminopropylagmatine ureohydrolase: speB.
  Creatinine <=> Creatine. Creatinine + H2O <=> Creatine (R01884, EC 3.5.2.10). Catalysed by creatinine amidohydrolase: TGAM_0585.
  L-1-Pyrroline-3-hydroxy-5-carboxylate => Hydroxyproline. Hydroxyproline + NAD+ <=> L-1-Pyrroline-3-hydroxy-5-carboxylate + NADH + H+ (R03291, EC 1.5.1.2). Catalysed by pyrroline-5-carboxylate reductase: proC.
  L-1-Pyrroline-3-hydroxy-5-carboxylate => Hydroxyproline. Hydroxyproline + NADP+ <=> L-1-Pyrroline-3-hydroxy-5-carboxylate + NADPH + H+ (R03293, EC 1.5.1.2). Catalysed by pyrroline-5-carboxylate reductase: proC.
  L-erythro-4-Hydroxyglutamate => (4R)-4-Hydroxy-2-oxoglutarate. L-erythro-4-Hydroxyglutamate + 2-Oxoglutarate <=> (4R)-4-Hydroxy-2-oxoglutarate + L-Glutamate (R05052, EC 2.6.1.1). Catalysed by aspartate aminotransferase: aspC-2 (TGAM_1590), aspC-3 (TGAM_1838).

Name of this pathway: Arginine and proline metabolism - Thermococcus gammatolerans
KEGG pathway tga00330
Class: Metabolism > Amino acid metabolism

Modules complete in this genome
  Polyamine biosynthesis, arginine => agmatine => putrescine => spermidine (M00133)
